Heparan sulfate biosynthesis in Balaeniceps rex

Class: Glycan metabolism. Proteins placed by automatic annotation (unreviewed entries).

Member: [heparan sulfate]-glucosamine N-sulfotransferase (EC 2.8.2.8). Genes: Ndst1 (BALREX_R11501, A0A7L2UNI0)
  alpha-D-glucosaminyl-[heparan sulfate](n) + 3'-phosphoadenylyl sulfate = N-sulfo-alpha-D-glucosaminyl-[heparan sulfate](n) + adenosine 3',5'-bisphosphate + 2 H(+) [RHEA:21980]
Member: protein xylosyltransferase (EC 2.4.2.26). Genes: Xylt2 (BALREX_R00247, A0A7L2UQT1), Xylt1 (BALREX_R03695, A0A7L2UUS4)
  L-seryl-[protein] + UDP-alpha-D-xylose = 3-O-(beta-D-xylosyl)-L-seryl-[protein] + UDP + H(+) [RHEA:50192]
Other members. Genes: Ndst2 (BALREX_R01372, A0A7L2U2T1), Ndst4 (BALREX_R11490, A0A7L2U3Q3), Ndst3 (BALREX_R06557, A0A7L2UAP6)
